Organism: Herminiimonas arsenicoxydans. Proteins placed by automatic annotation (unreviewed entries).

Sub-pathway: L-leucine from 3-methyl-2-oxobutanoate
Step 1 of 4: 2-isopropylmalate synthase (EC 2.3.3.13). Genes: leuA1 (HEAR1035, A4G3X8), leuA2 (HEAR1242, A4G4I1)
  3-methyl-2-oxobutanoate + acetyl-CoA + H2O = (2S)-2-isopropylmalate + CoA + H(+) [RHEA:21524]
Step 2 of 4: 3-isopropylmalate dehydratase (EC 4.2.1.33). Genes: leuC2 (HEAR0773, A4G379), leuD (HEAR0774, A4G380), leuD (HEAR1216, A4G4F6)
  (2R,3S)-3-isopropylmalate = (2S)-2-isopropylmalate [RHEA:32287]
Step 3 of 4: 3-isopropylmalate dehydrogenase (EC 1.1.1.85). Genes: leuB (HEAR1217, A4G4F7)
  (2R,3S)-3-isopropylmalate + NAD(+) = 4-methyl-2-oxopentanoate + CO2 + NADH [RHEA:32271]
Step 4 of 4: branched-chain-amino-acid transaminase (EC 2.6.1.42). Genes: ilvE (HEAR2611, A4G896)
  L-leucine + 2-oxoglutarate = 4-methyl-2-oxopentanoate + L-glutamate [RHEA:18321]
  L-valine + 2-oxoglutarate = 3-methyl-2-oxobutanoate + L-glutamate [RHEA:24813]
  L-isoleucine + 2-oxoglutarate = (S)-3-methyl-2-oxopentanoate + L-glutamate [RHEA:24801]

Pathway: L-leucine biosynthesis (amino-acid biosynthesis) in Herminiimonas arsenicoxydans.
